A KEGG organism pathway
Organism: Actinacidiphila bryophytorum (Prokaryotes > Bacteria > Actinomycetota > Actinacidiphila)
Projected from a reference pathway through KEGG orthologs, so not all of it need apply to this organism.

## Genes
* NYE86_09680: anthranilate synthase component I [K01657; EC 4.1.3.27]
* NYE86_22025: phenazine biosynthesis protein [K20260]
* NYE86_09315: 3-deoxy-7-phosphoheptulonate synthase class II [K01626; EC 2.5.1.54]
* NYE86_21255: isochorismatase family protein [K20261; EC 3.3.2.15]
* NYE86_09305: anthranilate synthase family protein [K13063; EC 2.6.1.86]
* NYE86_21260: anthranilate synthase family protein [K13063; EC 2.6.1.86]
* NYE86_22020: anthranilate synthase family protein [K13063; EC 2.6.1.86]
* NYE86_22010: PhzF family phenazine biosynthesis protein [K06998; EC 5.3.3.17]
* phzG (NYE86_22005): phenazine biosynthesis FMN-dependent oxidase PhzG [K20262; EC 1.10.3.16]
* NYE86_25420: response regulator [K07667]
* NYE86_03385: glutamate decarboxylase [K01580; EC 4.1.1.15]
* NYE86_21660: extracellular solute-binding protein [K02055]
* NYE86_34015: extracellular solute-binding protein [K02055]
* NYE86_21675: ABC transporter permease subunit [K02053]
* NYE86_34025: ABC transporter permease subunit [K02053]
* NYE86_21670: sugar ABC transporter permease [K02054]
* NYE86_34020: ABC transporter permease subunit [K02054]
* NYE86_21665: ABC transporter ATP-binding protein [K02052]
* NYE86_34030: ABC transporter ATP-binding protein [K02052]
* NYE86_04010: ABC transporter substrate-binding protein [K01999]
* NYE86_09775: branched-chain amino acid ABC transporter substrate-binding protein [K01999]
* NYE86_28420: ABC transporter substrate-binding protein [K01999]
* NYE86_09780: branched-chain amino acid ABC transporter permease [K01997]
* NYE86_19930: branched-chain amino acid ABC transporter permease [K01997]
* NYE86_28425: branched-chain amino acid ABC transporter permease [K01997]
* NYE86_09785: branched-chain amino acid ABC transporter permease [K01998]
* NYE86_19935: branched-chain amino acid ABC transporter permease [K01998]
* NYE86_28430: branched-chain amino acid ABC transporter permease [K01998]
* NYE86_09790: ABC transporter ATP-binding protein [K01995]
* NYE86_19920: ABC transporter ATP-binding protein [K01995]
* NYE86_28410: ATP-binding cassette domain-containing protein [K01995]
* NYE86_09795: ABC transporter ATP-binding protein [K01996]
* NYE86_19925: ABC transporter ATP-binding protein [K01996]
* NYE86_28415: ABC transporter ATP-binding protein [K01996]
* NYE86_19280: pectate lyase [K01728; EC 4.2.2.2]
* NYE86_21390: pectate lyase [K01728; EC 4.2.2.2]
* NYE86_07005: AMP-dependent synthetase/ligase [K01897; EC 6.2.1.3]
* NYE86_09265: AMP-dependent synthetase/ligase [K01897; EC 6.2.1.3]
* NYE86_10970: AMP-binding protein [K01897; EC 6.2.1.3]
* NYE86_23880: long-chain fatty acid--CoA ligase [K01897; EC 6.2.1.3]
* NYE86_32110: AMP-binding protein [K01897; EC 6.2.1.3]
* NYE86_33910: Crp/Fnr family transcriptional regulator [K10914]
* NYE86_04430: GTP cyclohydrolase II [K01497; EC 3.5.4.25]
* ribD (NYE86_08370): bifunctional diaminohydroxyphosphoribosylaminopyrimidine deaminase/5-amino-6-(5-phosphoribosylamino)uracil reductase RibD [K11752; EC 3.5.4.26, 1.1.1.193]
* ribD (NYE86_12555): bifunctional diaminohydroxyphosphoribosylaminopyrimidine deaminase/5-amino-6-(5-phosphoribosylamino)uracil reductase RibD [K11752; EC 3.5.4.26, 1.1.1.193]
* NYE86_29590: ABC transporter substrate-binding protein [K15580]
* NYE86_29615: ABC transporter substrate-binding protein [K15580]
* NYE86_20745: ABC transporter permease [K15581]
* NYE86_29585: ABC transporter permease [K15581]
* NYE86_29610: ABC transporter permease [K15581]
* NYE86_20750: ABC transporter permease [K15582]
* NYE86_29580: ABC transporter permease [K15582]
* NYE86_29605: ABC transporter permease [K15582]
* NYE86_20755: ABC transporter ATP-binding protein [K15583]
* NYE86_29575: ABC transporter ATP-binding protein [K15583]
* NYE86_29600: ABC transporter ATP-binding protein [K15583]
* NYE86_20760: dipeptide ABC transporter ATP-binding protein [K10823]
* NYE86_29570: dipeptide ABC transporter ATP-binding protein [K10823]
* NYE86_29595: dipeptide ABC transporter ATP-binding protein [K10823]
* NYE86_11455: ABC transporter substrate-binding protein [K02035]
* NYE86_11480: ABC transporter substrate-binding protein [K02035]
* NYE86_29550: ABC transporter substrate-binding protein [K02035]
* NYE86_29630: ABC transporter family substrate-binding protein [K02035]
* NYE86_11460: ABC transporter permease [K02033]
* NYE86_29555: ABC transporter permease [K02033]
* NYE86_11465: ABC transporter permease [K02034]
* NYE86_29545: ABC transporter permease [K02034]
* NYE86_11470: ABC transporter ATP-binding protein [K02031]
* NYE86_29560: ABC transporter ATP-binding protein [K02031]
* NYE86_29565: dipeptide ABC transporter ATP-binding protein [K02032]
* yidC (NYE86_36005): membrane protein insertase YidC [K03217]
* secE (NYE86_31610): preprotein translocase subunit SecE [K03073]
* secG (NYE86_09965): preprotein translocase subunit SecG [K03075]
* secY (NYE86_31315): preprotein translocase subunit SecY [K03076]
* yajC (NYE86_12240): preprotein translocase subunit YajC [K03210]
* secA (NYE86_05225): preprotein translocase subunit SecA [K03070; EC 7.4.2.8]
* ftsY (NYE86_26915): signal recognition particle-docking protein FtsY [K03110]
* ffh (NYE86_26885): signal recognition particle protein [K03106; EC 3.6.5.4]
* NYE86_13105: alkaline phosphatase family protein [K01114; EC 3.1.4.3]

## Compounds on the reference map, across all species
Oxygen; Orthophosphate; Sulfate; Succinate semialdehyde; 4-Aminobutanoate; L-Noradrenaline; L-Adrenaline; L-Fucose; N-Butyryl-L-homoserine lactone; N-(3-Oxooctanoyl)homoserine lactone; N-Heptanoylhomoserine lactone; N-(3-Hydroxy-7-cis-tetradecenoyl)homoserine lactone; 2-Heptyl-3-hydroxy-quinolone; AI-2; 3',5'-Cyclic diGMP; CAI-1; N-Acyl-L-homoserine lactone; cis-11-Methyl-2-dodecenoic acid; 2-Heptyl-4(1H)-quinolone; N-(4-Coumaroyl)-L-homoserine lactone; (4S)-4-Hydroxy-5-phosphooxypentane-2,3-dione; N-(3-Hydroxybutanoyl)-L-homoserine lactone; N-Hexanoyl-L-homoserine lactone; N-(3-Oxohexanoyl)-L-homoserine lactone; N-Octanoyl-L-homoserine lactone; N-3-Hydroxyoctanoyl-L-homoserine lactone; N-3-Oxo-dodecanoyl-L-homoserine lactone; cis-2-Dodecenoic acid; AIP-1; CSP; CSP; Blp; SHP2; SHP3; cCF10; iCF10; cAD1; iAD1; ComX pheromone; PhrA pentapeptide; PhrC pentapeptide; PhrE pentapeptide; PhrF pentapeptide; PhrG pentapeptide; PhrH pentapeptide; PhrK pentapeptide; NprX peptide; PapR peptide; AIP-2; AIP-3; AIP-4; AgrD peptide; AgrD1 peptide; GBAP; R-THMF

This pathway is Quorum sensing - Actinacidiphila bryophytorum.
KEGG pathway abry02024
Class: Cellular Processes > Cellular community - prokaryotes

Quorum sensing (QS) is a regulatory system that allows bacteria to share information about cell density and adjust gene expression accordingly. All QS bacteria produce and release chemical signal molecules called autoinducers (AIs) that increase in concentration as a function of cell density. The most commonly studied AIs belong to one of the following three categories: acylated homoserine lactones, also referred to as AI-1, used by Gram-negative bacteria; peptide signals, used by Gram-positive bacteria; and AI-2, used by both Gram-negative and Gram-positive bacteria. QS can be divided into at least 4 steps: production of AIs by the bacterial cell; release of AIs, either actively or passively, into the surrounding environment; recognition of AIs by specific receptors; and leading to changes in gene regulation once they exceed a threshold concentration. The processes controlled by QS include virulence, competence, conjugation, antibiotic production, motility, sporulation, and biofilm formation.

## Related pathways
* Phenazine biosynthesis; Flagellar assembly
